Protoheme biosynthesis in Cryobacterium glaciale

Class: Porphyrin-containing compound metabolism. Proteins placed by automatic annotation (unreviewed entries).

Member: coproporphyrin ferrochelatase (EC 4.99.1.9). Genes: cpfC (E3O06_04855, A0A4R8V1D8)
  Fe-coproporphyrin III + 2 H(+) = coproporphyrin III + Fe(2+) [RHEA:49572]
